Cysteine biosynthesis in Candidatus Izimaplasma bacterium HR1

Genome GCA_000755705.1 (Mycoplasmota); 2 of 8 orthologous groups present.

- CysE, Serine acetyltransferase (COG1045; EC 2.3.1.30): KQ51_00340 (AIO18228.1, 185 aa)
- CysK, Cysteine synthase (COG0031; EC 2.5.1.47): KQ51_00245 (AIO18148.1, 460 aa), KQ51_00339 (AIO18227.1, 302 aa)
Not found in this genome: CysN (COG2895), MET3 (COG2046), CysC (COG0529), CysH (COG0175), CysJ (COG0369), CysI (COG0155)
